Cell wall organisation > hemicellulose > xylan > modification and degradation > endo-beta-1,4-xylanase
Hordeum vulgare, MapMan bin assignment (PLAZA 5.0)

Identifier: 21.2.2.2.4
Parent bin: Cell wall organisation > hemicellulose > xylan > modification and degradation

Genes assigned to this bin (6):
- Horvu_MOREX_3H01G051000
- Horvu_MOREX_5H01G626300
- Horvu_MOREX_2H01G142300
- Horvu_MOREX_3H01G050900
- Horvu_MOREX_4H01G021300
- Horvu_MOREX_5H01G626600
